Protein assembly in Cyprinus carpio
Subsystem of 7962 (GEMsforTrophicLevels), a genome-scale metabolic model of Cyprinus carpio. It holds 20 reactions and 22 genes.

1. HMR_5154
   13683 ATP + 207 glycyl-tRNA(gly) + 13684 H2O + 275 L-alanyl-tRNA(ala) + 150 L-arginyl-tRNA(arg) + 247 L-asparaginyl-tRNA(asn) + 233 L-aspartyl-tRNA(asp) + 25 L-cysteinyl-tRNA(cys) + 230 L-glutaminyl-tRNA(gln) + 298 L-glutamyl-tRNA(glu) + 115 L-histidyl-tRNA(his) + 285 L-isoleucyl-tRNA(ile) + 533 L-leucyl-tRNA(leu) + 357 L-lysyl-tRNA(lys) + 79 L-methionyl-tRNA(met) + 224 L-phenylalanyl-tRNA(phe) + 171 L-prolyl-tRNA(pro) + 392 L-seryl-tRNA(ser) + 300 L-threonyl-tRNA(thr) + 37 L-tryptophanyl-tRNA(trp) + 151 L-tyrosyl-tRNA(tyr) + 252 L-valyl-tRNA(val) -> 13683 ADP + apoB100 + 18220 H+ + 13683 Pi + 275 tRNA(ala) + 150 tRNA(arg) + 247 tRNA(asn) + 233 tRNA(asp) + 25 tRNA(cys) + 230 tRNA(gln) + 298 tRNA(glu) + 207 tRNA(gly) + 115 tRNA(his) + 285 tRNA(ile) + 533 tRNA(leu) + 357 tRNA(lys) + 79 tRNA(met) + 224 tRNA(phe) + 171 tRNA(pro) + 392 tRNA(ser) + 300 tRNA(thr) + 37 tRNA(trp) + 151 tRNA(tyr) + 252 tRNA(val)  (cytosol)
   Genes: ENSCCRG00000027893 or ENSCCRG00000036293 or ENSCCRG00000036877

2. HMR_5155
   372 ATP + 6 glycyl-tRNA(gly) + 373 H2O + 11 L-alanyl-tRNA(ala) + 9 L-arginyl-tRNA(arg) + L-asparaginyl-tRNA(asn) + 8 L-aspartyl-tRNA(asp) + 2 L-cysteinyl-tRNA(cys) + 7 L-glutaminyl-tRNA(gln) + 5 L-glutamyl-tRNA(glu) + L-histidyl-tRNA(his) + 4 L-isoleucyl-tRNA(ile) + 20 L-leucyl-tRNA(leu) + 4 L-lysyl-tRNA(lys) + 5 L-methionyl-tRNA(met) + 3 L-phenylalanyl-tRNA(phe) + 9 L-prolyl-tRNA(pro) + 8 L-seryl-tRNA(ser) + 6 L-threonyl-tRNA(thr) + 4 L-tyrosyl-tRNA(tyr) + 11 L-valyl-tRNA(val) -> 372 ADP + apo-[ACP] + 496 H+ + 372 Pi + 11 tRNA(ala) + 9 tRNA(arg) + tRNA(asn) + 8 tRNA(asp) + 2 tRNA(cys) + 7 tRNA(gln) + 5 tRNA(glu) + 6 tRNA(gly) + tRNA(his) + 4 tRNA(ile) + 20 tRNA(leu) + 4 tRNA(lys) + 5 tRNA(met) + 3 tRNA(phe) + 9 tRNA(pro) + 8 tRNA(ser) + 6 tRNA(thr) + 4 tRNA(tyr) + 11 tRNA(val)  (cytosol)

3. HMR_5156
   261 ATP + 3 glycyl-tRNA(gly) + 262 H2O + 3 L-alanyl-tRNA(ala) + L-arginyl-tRNA(arg) + L-asparaginyl-tRNA(asn) + 13 L-aspartyl-tRNA(asp) + L-cysteinyl-tRNA(cys) + 3 L-glutaminyl-tRNA(gln) + 9 L-glutamyl-tRNA(glu) + L-histidyl-tRNA(his) + 8 L-isoleucyl-tRNA(ile) + 10 L-leucyl-tRNA(leu) + 7 L-lysyl-tRNA(lys) + 5 L-methionyl-tRNA(met) + 3 L-phenylalanyl-tRNA(phe) + 5 L-prolyl-tRNA(pro) + 3 L-seryl-tRNA(ser) + L-threonyl-tRNA(thr) + 4 L-tyrosyl-tRNA(tyr) + 6 L-valyl-tRNA(val) -> 261 ADP + 334 H+ + mitoApo-[ACP] + 261 Pi + 3 tRNA(ala) + tRNA(arg) + tRNA(asn) + 13 tRNA(asp) + tRNA(cys) + 3 tRNA(gln) + 9 tRNA(glu) + 3 tRNA(gly) + tRNA(his) + 8 tRNA(ile) + 10 tRNA(leu) + 7 tRNA(lys) + 5 tRNA(met) + 3 tRNA(phe) + 5 tRNA(pro) + 3 tRNA(ser) + tRNA(thr) + 4 tRNA(tyr) + 6 tRNA(val)  (cytosol)

4. HMR_5157
   249 ATP + 3 glycyl-tRNA(gly) + 250 H2O + 5 L-alanyl-tRNA(ala) + 4 L-arginyl-tRNA(arg) + L-asparaginyl-tRNA(asn) + 4 L-aspartyl-tRNA(asp) + 3 L-glutaminyl-tRNA(gln) + 8 L-glutamyl-tRNA(glu) + 4 L-isoleucyl-tRNA(ile) + 12 L-leucyl-tRNA(leu) + 9 L-lysyl-tRNA(lys) + 2 L-methionyl-tRNA(met) + 4 L-phenylalanyl-tRNA(phe) + 4 L-prolyl-tRNA(pro) + 9 L-seryl-tRNA(ser) + 3 L-threonyl-tRNA(thr) + L-tryptophanyl-tRNA(trp) + 7 L-valyl-tRNA(val) -> 249 ADP + apoC1 + 333 H+ + 249 Pi + 5 tRNA(ala) + 4 tRNA(arg) + tRNA(asn) + 4 tRNA(asp) + 3 tRNA(gln) + 8 tRNA(glu) + 3 tRNA(gly) + 4 tRNA(ile) + 12 tRNA(leu) + 9 tRNA(lys) + 2 tRNA(met) + 4 tRNA(phe) + 4 tRNA(pro) + 9 tRNA(ser) + 3 tRNA(thr) + tRNA(trp) + 7 tRNA(val)  (cytosol)
   Genes: apoc1

5. HMR_5158
   303 ATP + 5 glycyl-tRNA(gly) + 304 H2O + 7 L-alanyl-tRNA(ala) + 2 L-arginyl-tRNA(arg) + L-asparaginyl-tRNA(asn) + 4 L-aspartyl-tRNA(asp) + 8 L-glutaminyl-tRNA(gln) + 8 L-glutamyl-tRNA(glu) + L-isoleucyl-tRNA(ile) + 15 L-leucyl-tRNA(leu) + 6 L-lysyl-tRNA(lys) + 3 L-methionyl-tRNA(met) + 4 L-phenylalanyl-tRNA(phe) + 5 L-prolyl-tRNA(pro) + 9 L-seryl-tRNA(ser) + 10 L-threonyl-tRNA(thr) + L-tryptophanyl-tRNA(trp) + 5 L-tyrosyl-tRNA(tyr) + 7 L-valyl-tRNA(val) -> 303 ADP + apoC2 + 400 H+ + 303 Pi + 7 tRNA(ala) + 2 tRNA(arg) + tRNA(asn) + 4 tRNA(asp) + 8 tRNA(gln) + 8 tRNA(glu) + 5 tRNA(gly) + tRNA(ile) + 15 tRNA(leu) + 6 tRNA(lys) + 3 tRNA(met) + 4 tRNA(phe) + 5 tRNA(pro) + 9 tRNA(ser) + 10 tRNA(thr) + tRNA(trp) + 5 tRNA(tyr) + 7 tRNA(val)  (cytosol)
   Genes: ENSCCRG00000026754 or apoc2

6. HMR_5160
   8022 ATP + 262 glycyl-tRNA(gly) + 8023 H2O + 134 L-alanyl-tRNA(ala) + 134 L-arginyl-tRNA(arg) + 138 L-asparaginyl-tRNA(asn) + 176 L-aspartyl-tRNA(asp) + 48 L-cysteinyl-tRNA(cys) + 110 L-glutaminyl-tRNA(gln) + 186 L-glutamyl-tRNA(glu) + 62 L-histidyl-tRNA(his) + 104 L-isoleucyl-tRNA(ile) + 166 L-leucyl-tRNA(leu) + 154 L-lysyl-tRNA(lys) + 48 L-methionyl-tRNA(met) + 98 L-phenylalanyl-tRNA(phe) + 114 L-prolyl-tRNA(pro) + 278 L-seryl-tRNA(ser) + 182 L-threonyl-tRNA(thr) + 60 L-tryptophanyl-tRNA(trp) + 98 L-tyrosyl-tRNA(tyr) + 122 L-valyl-tRNA(val) -> 8022 ADP + fibrinogen + 10622 H+ + 8022 Pi + 134 tRNA(ala) + 134 tRNA(arg) + 138 tRNA(asn) + 176 tRNA(asp) + 48 tRNA(cys) + 110 tRNA(gln) + 186 tRNA(glu) + 262 tRNA(gly) + 62 tRNA(his) + 104 tRNA(ile) + 166 tRNA(leu) + 154 tRNA(lys) + 48 tRNA(met) + 98 tRNA(phe) + 114 tRNA(pro) + 278 tRNA(ser) + 182 tRNA(thr) + 60 tRNA(trp) + 98 tRNA(tyr) + 122 tRNA(val)  (cytosol)
   Genes: ENSCCRG00000027777

7. HMR_5161
   1218 ATP + 31 glycyl-tRNA(gly) + 1219 H2O + 30 L-alanyl-tRNA(ala) + 9 L-arginyl-tRNA(arg) + 21 L-asparaginyl-tRNA(asn) + 25 L-aspartyl-tRNA(asp) + 12 L-cysteinyl-tRNA(cys) + 17 L-glutaminyl-tRNA(gln) + 25 L-glutamyl-tRNA(glu) + 13 L-histidyl-tRNA(his) + 18 L-isoleucyl-tRNA(ile) + 31 L-leucyl-tRNA(leu) + 35 L-lysyl-tRNA(lys) + 5 L-methionyl-tRNA(met) + 8 L-phenylalanyl-tRNA(phe) + 21 L-prolyl-tRNA(pro) + 18 L-seryl-tRNA(ser) + 22 L-threonyl-tRNA(thr) + 8 L-tryptophanyl-tRNA(trp) + 21 L-tyrosyl-tRNA(tyr) + 36 L-valyl-tRNA(val) -> 1218 ADP + 1618 H+ + haptoglobin + 1218 Pi + 30 tRNA(ala) + 9 tRNA(arg) + 21 tRNA(asn) + 25 tRNA(asp) + 12 tRNA(cys) + 17 tRNA(gln) + 25 tRNA(glu) + 31 tRNA(gly) + 13 tRNA(his) + 18 tRNA(ile) + 31 tRNA(leu) + 35 tRNA(lys) + 5 tRNA(met) + 8 tRNA(phe) + 21 tRNA(pro) + 18 tRNA(ser) + 22 tRNA(thr) + 8 tRNA(trp) + 21 tRNA(tyr) + 36 tRNA(val)  (cytosol)

8. HMR_5162
   2430 ATP + 62 glycyl-tRNA(gly) + 2431 H2O + 37 L-alanyl-tRNA(ala) + 42 L-arginyl-tRNA(arg) + 40 L-asparaginyl-tRNA(asn) + 36 L-aspartyl-tRNA(asp) + 48 L-cysteinyl-tRNA(cys) + 31 L-glutaminyl-tRNA(gln) + 56 L-glutamyl-tRNA(glu) + 24 L-histidyl-tRNA(his) + 22 L-isoleucyl-tRNA(ile) + 48 L-leucyl-tRNA(leu) + 49 L-lysyl-tRNA(lys) + 11 L-methionyl-tRNA(met) + 21 L-phenylalanyl-tRNA(phe) + 69 L-prolyl-tRNA(pro) + 56 L-seryl-tRNA(ser) + 61 L-threonyl-tRNA(thr) + 19 L-tryptophanyl-tRNA(trp) + 30 L-tyrosyl-tRNA(tyr) + 48 L-valyl-tRNA(val) -> 2430 ADP + 3239 H+ + 2430 Pi + plasminogen + 37 tRNA(ala) + 42 tRNA(arg) + 40 tRNA(asn) + 36 tRNA(asp) + 48 tRNA(cys) + 31 tRNA(gln) + 56 tRNA(glu) + 62 tRNA(gly) + 24 tRNA(his) + 22 tRNA(ile) + 48 tRNA(leu) + 49 tRNA(lys) + 11 tRNA(met) + 21 tRNA(phe) + 69 tRNA(pro) + 56 tRNA(ser) + 61 tRNA(thr) + 19 tRNA(trp) + 30 tRNA(tyr) + 48 tRNA(val)  (cytosol)
   Genes: ENSCCRG00000030183 or ENSCCRG00000049578

9. HMR_5164
   2094 ATP + 52 glycyl-tRNA(gly) + 2095 H2O + 61 L-alanyl-tRNA(ala) + 27 L-arginyl-tRNA(arg) + 34 L-asparaginyl-tRNA(asn) + 45 L-aspartyl-tRNA(asp) + 40 L-cysteinyl-tRNA(cys) + 17 L-glutaminyl-tRNA(gln) + 42 L-glutamyl-tRNA(glu) + 19 L-histidyl-tRNA(his) + 15 L-isoleucyl-tRNA(ile) + 65 L-leucyl-tRNA(leu) + 58 L-lysyl-tRNA(lys) + 10 L-methionyl-tRNA(met) + 28 L-phenylalanyl-tRNA(phe) + 32 L-prolyl-tRNA(pro) + 41 L-seryl-tRNA(ser) + 30 L-threonyl-tRNA(thr) + 8 L-tryptophanyl-tRNA(trp) + 26 L-tyrosyl-tRNA(tyr) + 48 L-valyl-tRNA(val) -> [apotransferin] + 2094 ADP + 2790 H+ + 2094 Pi + 61 tRNA(ala) + 27 tRNA(arg) + 34 tRNA(asn) + 45 tRNA(asp) + 40 tRNA(cys) + 17 tRNA(gln) + 42 tRNA(glu) + 52 tRNA(gly) + 19 tRNA(his) + 15 tRNA(ile) + 65 tRNA(leu) + 58 tRNA(lys) + 10 tRNA(met) + 28 tRNA(phe) + 32 tRNA(pro) + 41 tRNA(ser) + 30 tRNA(thr) + 8 tRNA(trp) + 26 tRNA(tyr) + 48 tRNA(val)  (cytosol)
   Genes: ENSCCRG00000003751 or ENSCCRG00000032034 or ENSCCRG00000051573

10. HMR_5165
   951 ATP + 18 glycyl-tRNA(gly) + 952 H2O + 39 L-alanyl-tRNA(ala) + 34 L-arginyl-tRNA(arg) + L-asparaginyl-tRNA(asn) + 11 L-aspartyl-tRNA(asp) + 2 L-cysteinyl-tRNA(cys) + 32 L-glutaminyl-tRNA(gln) + 40 L-glutamyl-tRNA(glu) + 2 L-histidyl-tRNA(his) + 2 L-isoleucyl-tRNA(ile) + 41 L-leucyl-tRNA(leu) + 13 L-lysyl-tRNA(lys) + 8 L-methionyl-tRNA(met) + 4 L-phenylalanyl-tRNA(phe) + 8 L-prolyl-tRNA(pro) + 14 L-seryl-tRNA(ser) + 12 L-threonyl-tRNA(thr) + 8 L-tryptophanyl-tRNA(trp) + 4 L-tyrosyl-tRNA(tyr) + 24 L-valyl-tRNA(val) -> 951 ADP + apoE + 1264 H+ + 951 Pi + 39 tRNA(ala) + 34 tRNA(arg) + tRNA(asn) + 11 tRNA(asp) + 2 tRNA(cys) + 32 tRNA(gln) + 40 tRNA(glu) + 18 tRNA(gly) + 2 tRNA(his) + 2 tRNA(ile) + 41 tRNA(leu) + 13 tRNA(lys) + 8 tRNA(met) + 4 tRNA(phe) + 8 tRNA(pro) + 14 tRNA(ser) + 12 tRNA(thr) + 8 tRNA(trp) + 4 tRNA(tyr) + 24 tRNA(val)  (cytosol)
   Genes: ENSCCRG00000007479 or ENSCCRG00000017226 or ENSCCRG00000019684 or ENSCCRG00000026855

11. HMR_5166, EC 3.4.24.19
   801 ATP + 11 glycyl-tRNA(gly) + 802 H2O + 23 L-alanyl-tRNA(ala) + 17 L-arginyl-tRNA(arg) + 5 L-asparaginyl-tRNA(asn) + 16 L-aspartyl-tRNA(asp) + 19 L-glutaminyl-tRNA(gln) + 30 L-glutamyl-tRNA(glu) + 6 L-histidyl-tRNA(his) + 41 L-leucyl-tRNA(leu) + 22 L-lysyl-tRNA(lys) + 4 L-methionyl-tRNA(met) + 8 L-phenylalanyl-tRNA(phe) + 10 L-prolyl-tRNA(pro) + 16 L-seryl-tRNA(ser) + 12 L-threonyl-tRNA(thr) + 5 L-tryptophanyl-tRNA(trp) + 7 L-tyrosyl-tRNA(tyr) + 15 L-valyl-tRNA(val) -> 801 ADP + apoA1 + 1061 H+ + 801 Pi + 23 tRNA(ala) + 17 tRNA(arg) + 5 tRNA(asn) + 16 tRNA(asp) + 19 tRNA(gln) + 30 tRNA(glu) + 11 tRNA(gly) + 6 tRNA(his) + 41 tRNA(leu) + 22 tRNA(lys) + 4 tRNA(met) + 8 tRNA(phe) + 10 tRNA(pro) + 16 tRNA(ser) + 12 tRNA(thr) + 5 tRNA(trp) + 7 tRNA(tyr) + 15 tRNA(val)  (cytosol)
   Genes: ENSCCRG00000000837 or ENSCCRG00000002473 or ENSCCRG00000008131 or ENSCCRG00000016617 or ENSCCRG00000027721 or bmp1b

12. HMR_5167
   315 ATP + 5 glycyl-tRNA(gly) + 316 H2O + 8 L-alanyl-tRNA(ala) + 3 L-asparaginyl-tRNA(asn) + 7 L-aspartyl-tRNA(asp) + 5 L-cysteinyl-tRNA(cys) + 5 L-glutaminyl-tRNA(gln) + 10 L-glutamyl-tRNA(glu) + L-histidyl-tRNA(his) + 4 L-isoleucyl-tRNA(ile) + 6 L-leucyl-tRNA(leu) + 12 L-lysyl-tRNA(lys) + 3 L-methionyl-tRNA(met) + 9 L-phenylalanyl-tRNA(phe) + 3 L-prolyl-tRNA(pro) + 7 L-seryl-tRNA(ser) + 4 L-threonyl-tRNA(thr) + L-tryptophanyl-tRNA(trp) + L-tyrosyl-tRNA(tyr) + 11 L-valyl-tRNA(val) -> 315 ADP + 415 H+ + 315 Pi + thioredoxin + 8 tRNA(ala) + 3 tRNA(asn) + 7 tRNA(asp) + 5 tRNA(cys) + 5 tRNA(gln) + 10 tRNA(glu) + 5 tRNA(gly) + tRNA(his) + 4 tRNA(ile) + 6 tRNA(leu) + 12 tRNA(lys) + 3 tRNA(met) + 9 tRNA(phe) + 3 tRNA(pro) + 7 tRNA(ser) + 4 tRNA(thr) + tRNA(trp) + tRNA(tyr) + 11 tRNA(val)  (cytosol)
   Evidence: PMID 14702039, 15164053, 16097034, 1874447, 1998498, 2176490, 2785919, 3170595

13. HMR_5168
   498 ATP + 10 glycyl-tRNA(gly) + 499 H2O + 11 L-alanyl-tRNA(ala) + 9 L-arginyl-tRNA(arg) + 4 L-asparaginyl-tRNA(asn) + 12 L-aspartyl-tRNA(asp) + 3 L-cysteinyl-tRNA(cys) + 10 L-glutaminyl-tRNA(gln) + 6 L-glutamyl-tRNA(glu) + 3 L-histidyl-tRNA(his) + 9 L-isoleucyl-tRNA(ile) + 15 L-leucyl-tRNA(leu) + 11 L-lysyl-tRNA(lys) + 4 L-methionyl-tRNA(met) + 6 L-phenylalanyl-tRNA(phe) + 12 L-prolyl-tRNA(pro) + 8 L-seryl-tRNA(ser) + 12 L-threonyl-tRNA(thr) + 2 L-tryptophanyl-tRNA(trp) + 2 L-tyrosyl-tRNA(tyr) + 17 L-valyl-tRNA(val) -> 498 ADP + 666 H+ + mitothioredoxin + 498 Pi + 11 tRNA(ala) + 9 tRNA(arg) + 4 tRNA(asn) + 12 tRNA(asp) + 3 tRNA(cys) + 10 tRNA(gln) + 6 tRNA(glu) + 10 tRNA(gly) + 3 tRNA(his) + 9 tRNA(ile) + 15 tRNA(leu) + 11 tRNA(lys) + 4 tRNA(met) + 6 tRNA(phe) + 12 tRNA(pro) + 8 tRNA(ser) + 12 tRNA(thr) + 2 tRNA(trp) + 2 tRNA(tyr) + 17 tRNA(val)  (cytosol)
   Evidence: PMID 10591208, 12032145, 12080052, 15461802, 15489334, 16195549

14. HMR_5169
   855 ATP + 21 glycyl-tRNA(gly) + 856 H2O + 21 L-alanyl-tRNA(ala) + 20 L-arginyl-tRNA(arg) + 11 L-asparaginyl-tRNA(asn) + 10 L-aspartyl-tRNA(asp) + 5 L-cysteinyl-tRNA(cys) + 17 L-glutaminyl-tRNA(gln) + 22 L-glutamyl-tRNA(glu) + 6 L-histidyl-tRNA(his) + 10 L-isoleucyl-tRNA(ile) + 31 L-leucyl-tRNA(leu) + 19 L-lysyl-tRNA(lys) + 12 L-methionyl-tRNA(met) + 6 L-phenylalanyl-tRNA(phe) + 12 L-prolyl-tRNA(pro) + 20 L-seryl-tRNA(ser) + 12 L-threonyl-tRNA(thr) + 5 L-tryptophanyl-tRNA(trp) + 4 L-tyrosyl-tRNA(tyr) + 21 L-valyl-tRNA(val) -> 855 ADP + 1147 H+ + 855 Pi + STAR + 21 tRNA(ala) + 20 tRNA(arg) + 11 tRNA(asn) + 10 tRNA(asp) + 5 tRNA(cys) + 17 tRNA(gln) + 22 tRNA(glu) + 21 tRNA(gly) + 6 tRNA(his) + 10 tRNA(ile) + 31 tRNA(leu) + 19 tRNA(lys) + 12 tRNA(met) + 6 tRNA(phe) + 12 tRNA(pro) + 20 tRNA(ser) + 12 tRNA(thr) + 5 tRNA(trp) + 4 tRNA(tyr) + 21 tRNA(val)  (cytosol)

15. HMR_5170
   579 ATP + 13 glycyl-tRNA(gly) + 580 H2O + 10 L-alanyl-tRNA(ala) + 4 L-arginyl-tRNA(arg) + 3 L-asparaginyl-tRNA(asn) + 9 L-aspartyl-tRNA(asp) + 8 L-cysteinyl-tRNA(cys) + 4 L-glutaminyl-tRNA(gln) + 11 L-glutamyl-tRNA(glu) + 3 L-histidyl-tRNA(his) + 12 L-isoleucyl-tRNA(ile) + 28 L-leucyl-tRNA(leu) + 11 L-lysyl-tRNA(lys) + 4 L-methionyl-tRNA(met) + 5 L-phenylalanyl-tRNA(phe) + 19 L-prolyl-tRNA(pro) + 20 L-seryl-tRNA(ser) + 10 L-threonyl-tRNA(thr) + 3 L-tryptophanyl-tRNA(trp) + 4 L-tyrosyl-tRNA(tyr) + 12 L-valyl-tRNA(val) -> 579 ADP + GM2A + 767 H+ + 579 Pi + 10 tRNA(ala) + 4 tRNA(arg) + 3 tRNA(asn) + 9 tRNA(asp) + 8 tRNA(cys) + 4 tRNA(gln) + 11 tRNA(glu) + 13 tRNA(gly) + 3 tRNA(his) + 12 tRNA(ile) + 28 tRNA(leu) + 11 tRNA(lys) + 4 tRNA(met) + 5 tRNA(phe) + 19 tRNA(pro) + 20 tRNA(ser) + 10 tRNA(thr) + 3 tRNA(trp) + 4 tRNA(tyr) + 12 tRNA(val)  (cytosol)

16. HMR_5171
   975 ATP + 28 glycyl-tRNA(gly) + 976 H2O + 38 L-alanyl-tRNA(ala) + 23 L-arginyl-tRNA(arg) + 5 L-asparaginyl-tRNA(asn) + 14 L-aspartyl-tRNA(asp) + 6 L-cysteinyl-tRNA(cys) + 7 L-glutaminyl-tRNA(gln) + 15 L-glutamyl-tRNA(glu) + 10 L-histidyl-tRNA(his) + 6 L-isoleucyl-tRNA(ile) + 37 L-leucyl-tRNA(leu) + 14 L-lysyl-tRNA(lys) + 14 L-methionyl-tRNA(met) + 10 L-phenylalanyl-tRNA(phe) + 26 L-prolyl-tRNA(pro) + 25 L-seryl-tRNA(ser) + 10 L-threonyl-tRNA(thr) + 3 L-tryptophanyl-tRNA(trp) + 14 L-tyrosyl-tRNA(tyr) + 20 L-valyl-tRNA(val) -> 975 ADP + apocytochrome-C + 1308 H+ + 975 Pi + 38 tRNA(ala) + 23 tRNA(arg) + 5 tRNA(asn) + 14 tRNA(asp) + 6 tRNA(cys) + 7 tRNA(gln) + 15 tRNA(glu) + 28 tRNA(gly) + 10 tRNA(his) + 6 tRNA(ile) + 37 tRNA(leu) + 14 tRNA(lys) + 14 tRNA(met) + 10 tRNA(phe) + 26 tRNA(pro) + 25 tRNA(ser) + 10 tRNA(thr) + 3 tRNA(trp) + 14 tRNA(tyr) + 20 tRNA(val)  (cytosol)

17. HMR_5172
   1050 ATP + 18 glycyl-tRNA(gly) + 1051 H2O + 22 L-alanyl-tRNA(ala) + 12 L-arginyl-tRNA(arg) + 12 L-asparaginyl-tRNA(asn) + 26 L-aspartyl-tRNA(asp) + 6 L-cysteinyl-tRNA(cys) + 14 L-glutaminyl-tRNA(gln) + 15 L-glutamyl-tRNA(glu) + 9 L-histidyl-tRNA(his) + 12 L-isoleucyl-tRNA(ile) + 39 L-leucyl-tRNA(leu) + 18 L-lysyl-tRNA(lys) + 8 L-methionyl-tRNA(met) + 20 L-phenylalanyl-tRNA(phe) + 15 L-prolyl-tRNA(pro) + 31 L-seryl-tRNA(ser) + 25 L-threonyl-tRNA(thr) + 7 L-tryptophanyl-tRNA(trp) + 13 L-tyrosyl-tRNA(tyr) + 28 L-valyl-tRNA(val) -> 1050 ADP + glycogenin + 1389 H+ + 1050 Pi + 22 tRNA(ala) + 12 tRNA(arg) + 12 tRNA(asn) + 26 tRNA(asp) + 6 tRNA(cys) + 14 tRNA(gln) + 15 tRNA(glu) + 18 tRNA(gly) + 9 tRNA(his) + 12 tRNA(ile) + 39 tRNA(leu) + 18 tRNA(lys) + 8 tRNA(met) + 20 tRNA(phe) + 15 tRNA(pro) + 31 tRNA(ser) + 25 tRNA(thr) + 7 tRNA(trp) + 13 tRNA(tyr) + 28 tRNA(val)  (cytosol)
   Evidence: PMID 10395894, 10721716, 15489334, 8602861, 8661012

18. HMR_5173
   1404 ATP + 28 glycyl-tRNA(gly) + 1405 H2O + 31 L-alanyl-tRNA(ala) + 19 L-arginyl-tRNA(arg) + 19 L-asparaginyl-tRNA(asn) + 27 L-aspartyl-tRNA(asp) + 19 L-cysteinyl-tRNA(cys) + 16 L-glutaminyl-tRNA(gln) + 34 L-glutamyl-tRNA(glu) + 13 L-histidyl-tRNA(his) + 29 L-isoleucyl-tRNA(ile) + 47 L-leucyl-tRNA(leu) + 33 L-lysyl-tRNA(lys) + 15 L-methionyl-tRNA(met) + 22 L-phenylalanyl-tRNA(phe) + 20 L-prolyl-tRNA(pro) + 37 L-seryl-tRNA(ser) + 18 L-threonyl-tRNA(thr) + 14 L-tyrosyl-tRNA(tyr) + 27 L-valyl-tRNA(val) -> 1404 ADP + 1863 H+ + 1404 Pi + PPARA + 31 tRNA(ala) + 19 tRNA(arg) + 19 tRNA(asn) + 27 tRNA(asp) + 19 tRNA(cys) + 16 tRNA(gln) + 34 tRNA(glu) + 28 tRNA(gly) + 13 tRNA(his) + 29 tRNA(ile) + 47 tRNA(leu) + 33 tRNA(lys) + 15 tRNA(met) + 22 tRNA(phe) + 20 tRNA(pro) + 37 tRNA(ser) + 18 tRNA(thr) + 14 tRNA(tyr) + 27 tRNA(val)  (cytosol)

19. HMR_5174
   1425 ATP + 32 glycyl-tRNA(gly) + 1426 H2O + 34 L-alanyl-tRNA(ala) + 22 L-arginyl-tRNA(arg) + 20 L-asparaginyl-tRNA(asn) + 22 L-aspartyl-tRNA(asp) + 10 L-cysteinyl-tRNA(cys) + 13 L-glutaminyl-tRNA(gln) + 31 L-glutamyl-tRNA(glu) + 16 L-histidyl-tRNA(his) + 25 L-isoleucyl-tRNA(ile) + 38 L-leucyl-tRNA(leu) + 35 L-lysyl-tRNA(lys) + 7 L-methionyl-tRNA(met) + 21 L-phenylalanyl-tRNA(phe) + 20 L-prolyl-tRNA(pro) + 43 L-seryl-tRNA(ser) + 25 L-threonyl-tRNA(thr) + 9 L-tryptophanyl-tRNA(trp) + 17 L-tyrosyl-tRNA(tyr) + 35 L-valyl-tRNA(val) -> 1425 ADP + 1904 H+ + LPL + 1425 Pi + 34 tRNA(ala) + 22 tRNA(arg) + 20 tRNA(asn) + 22 tRNA(asp) + 10 tRNA(cys) + 13 tRNA(gln) + 31 tRNA(glu) + 32 tRNA(gly) + 16 tRNA(his) + 25 tRNA(ile) + 38 tRNA(leu) + 35 tRNA(lys) + 7 tRNA(met) + 21 tRNA(phe) + 20 tRNA(pro) + 43 tRNA(ser) + 25 tRNA(thr) + 9 tRNA(trp) + 17 tRNA(tyr) + 35 tRNA(val)  (cytosol)

20. PROTEIN BS (PROTEIN_BS)
   0.6 alanine + 0.377 arginine + 0.2881 asparagine + 0.359 aspartate + 0.145 cysteine + 0.386 glutamate + 0.322 glutamine + 0.538 glycine + 0.143 histidine + 0.324 isoleucine + 0.564 leucine + 0.57 lysine + 0.138 methionine + 0.219 phenylalanine + 0.313 proline + 0.43 serine + 0.386 threonine + 0.044 tryptophan + 0.182 tyrosine + 0.416 valine -> [protein]  (cytosol)

Genes: ENSCCRG00000027893, ENSCCRG00000036293, ENSCCRG00000036877, apoc1, ENSCCRG00000026754, apoc2, ENSCCRG00000027777, ENSCCRG00000030183, ENSCCRG00000049578, ENSCCRG00000003751, ENSCCRG00000032034, ENSCCRG00000051573, ENSCCRG00000007479, ENSCCRG00000017226, ENSCCRG00000019684, ENSCCRG00000026855, ENSCCRG00000000837, ENSCCRG00000002473, ENSCCRG00000008131, ENSCCRG00000016617, ENSCCRG00000027721, bmp1b